Paraburkholderia_fungorum_MAG_01_testmultiplegenomes (TheMEMOLab/SalmonMicrobialGenomeAtlas_SMGA): Peptidoglycan biosynthesis
Organism: Paraburkholderia fungorum
3 reactions and 1 gene.
The model file names no subsystems; reactions are grouped by the subsystem or pathway that their identifiers have in BiGG, VMH, KEGG or MetaCyc, so a group may be only a fragment of its pathway.

1. undecaprenyl diphosphate phosphohydrolase (R_rxn03901), EC 3.6.1.27
   H2O + Undecaprenyl diphosphate -> 2 H+ + Phosphate + Undecaprenyl phosphate  (cytosol)
   Genes: Paraburkholderia_fungorum_MAG_01__testmultiplegenomes.RAST.CDS.412

2. UDP N acetylmuramoyl L alanyl gamma D glutamyl meso 2 6 diaminopimeloyl D alanyl D alanine undecaprenyl phosphate phospho N acetylmuramoyl pentapeptide transferase (R_rxn03904), EC 2.7.8.13
   UDP-N-acetylmuramoyl-L-alanyl-D-glutamyl-meso-2,6-diaminopimeloyl-D-alanyl-D-alanine + Undecaprenyl phosphate -> UMP + Undecaprenyl-diphospho-N-acetylmuramoyl-L-alanyl-D-glutamyl-meso-2,6-diaminopimeloyl-D-alanyl-D-alanine  (cytosol)
   Genes: unknown gene

3. UDP N acetyl D glucosamine undecaprenyl diphospho N acetylmuramoyl L alanyl gamma D glutamyl meso 2 6 diaminopimeloyl D alanyl D alanine 4 beta N acetylglucosaminlytransferase (R_rxn03408), EC 2.4.1.227
   UDP-N-acetyl-D-glucosamine + Undecaprenyl-diphospho-N-acetylmuramoyl-L-alanyl-D-glutamyl-meso-2,6-diaminopimeloyl-D-alanyl-D-alanine -> UDP + Undecaprenyl-diphospho-N-acetylmuramoyl-(N-acetylglucosamine)-L-ala-D-glu-meso-2,6-diaminopimeloyl-D-ala-D-ala  (cytosol)
   Genes: unknown gene